One subsystem of AGORA2 Clostridium methylpentosum R2 DSM 5476, a genome-scale metabolic model of Clostridium methylpentosum R2 DSM 5476, version 2.01: 89 reactions and 107 genes.

1. Demand for ATP, Cytosolic
   ATP + H2O → ADP + H+ + phosphate  (cytosol)

2. DNA replication
   → DNA replication  (cytosol)
   Genes: 537013.3.peg.1009 or 537013.3.peg.1041 or 537013.3.peg.1380 or 537013.3.peg.1476 or 537013.3.peg.1568 or 537013.3.peg.1607 or 537013.3.peg.1615 or 537013.3.peg.1633 or 537013.3.peg.1642 or 537013.3.peg.1658 or (537013.3.peg.1671 and 537013.3.peg.1672) or 537013.3.peg.1794 or 537013.3.peg.184 or 537013.3.peg.2052 or 537013.3.peg.2057 or (537013.3.peg.335 and 537013.3.peg.337 and 537013.3.peg.341 and 537013.3.peg.342) or 537013.3.peg.614 or (537013.3.peg.812 and 537013.3.peg.813) or 537013.3.peg.9

3. Protein biosynthesis
   → Protein biosynthesis  (cytosol)
   Genes: 537013.3.peg.1013 and 537013.3.peg.1020 and 537013.3.peg.1024 and 537013.3.peg.1025 and 537013.3.peg.1026 and 537013.3.peg.1115 and 537013.3.peg.134 and 537013.3.peg.1372 and 537013.3.peg.1373 and 537013.3.peg.1383 and 537013.3.peg.1459 and 537013.3.peg.1466 and 537013.3.peg.1501 and 537013.3.peg.1522 and 537013.3.peg.1612 and 537013.3.peg.1613 and 537013.3.peg.1614 and 537013.3.peg.1656 and 537013.3.peg.1674 and 537013.3.peg.1680 and 537013.3.peg.1788 and 537013.3.peg.183 and 537013.3.peg.185 and 537013.3.peg.198 and 537013.3.peg.2044 and 537013.3.peg.2045 and 537013.3.peg.2060 and 537013.3.peg.2061 and 537013.3.peg.2147 and 537013.3.peg.231 and 537013.3.peg.2491 and 537013.3.peg.2540 and 537013.3.peg.286 and 537013.3.peg.343 and 537013.3.peg.354 and 537013.3.peg.365 and 537013.3.peg.366 and 537013.3.peg.525 and 537013.3.peg.547 and 537013.3.peg.549 and 537013.3.peg.550 and 537013.3.peg.551 and 537013.3.peg.552 and 537013.3.peg.557 and 537013.3.peg.558 and 537013.3.peg.559 and 537013.3.peg.560 and 537013.3.peg.561 and 537013.3.peg.562 and 537013.3.peg.563 and 537013.3.peg.564 and 537013.3.peg.565 and 537013.3.peg.566 and 537013.3.peg.567 and 537013.3.peg.568 and 537013.3.peg.569 and 537013.3.peg.570 and 537013.3.peg.571 and 537013.3.peg.572 and 537013.3.peg.573 and 537013.3.peg.574 and 537013.3.peg.575 and 537013.3.peg.576 and 537013.3.peg.577 and 537013.3.peg.579 and 537013.3.peg.724 and 537013.3.peg.729 and 537013.3.peg.730 and 537013.3.peg.798 and 537013.3.peg.85 and 537013.3.peg.940 and 537013.3.peg.96 and 537013.3.peg.97

4. RNA transcription
   → RNA transcription  (cytosol)
   Genes: 537013.3.peg.1374 and 537013.3.peg.1375 and 537013.3.peg.1379 and 537013.3.peg.1519 and 537013.3.peg.2054 and 537013.3.peg.344 and 537013.3.peg.489 and 537013.3.peg.548 and 537013.3.peg.783 and 537013.3.peg.909

Boundary reactions, cytosol, leaves the system: 4-Hydroxy-benzyl alcohol; Sodium; Adenosylcobalamin; Biotin; [ThiS protein].

Boundary reactions, cytosol, both ways: 4,5-dihydroxy-2,3-pentanedione; Produced biomass; Peptidoglycan polymer (n-1 subunits); Thiocarboxy-[ThiS protein].

Boundary reactions, extracellular space, both ways: (S)-propane-1,2-diol; Acetate; Acetaldehyde; Adenosylcobalamin; L-alanine; L-alanyl-L-aspartate; L-alanyl-L-glutamine; L-alanyl-L-glutamate; L-alanylglycine; L-alanyl-L-histidine; L-alanyl-L-leucine; L-alanyl-L-threonine; D-Arabinose; calcium(2+); Cadmium; cellobiose; L-cysteinylglycine; Chloride; Carbon dioxide; Co2+; Cu2+; 2-deoxy-D-ribose; Ethanol; Fe2+; Fe3+; Folate; Formate; L-fucose; glycolaldehyde; L-glutamine; Glycine; Glycyl-L-asparagine; Glycyl-L-aspartate; glycine betaine; Glycerol 3-phosphate; Gly-Cys; Glycyl-L-glutamine; Glycyl-L-glutamate; Glycylleucine; Glycyl-L-methionine; Glycylphenylalanine; Glycylproline; Glycyl-L-tyrosine; proton; Hydrogen; Water; Hg2+; Hypoxanthine; potassium; L-Lyxose; L-methionine; L-methionyl-L-alanine; magnesium; Mn2+; Sodium; Nicotinate; Ammonium; O2; Lead; p-Cresol; L-phenylalanine; hydrogenphosphate; (R)-Pantothenate; Propionate; L-proline; Putrescine; Pyridoxamine; Pyridoxal; Pyridoxine; D-ribose; Riboflavin; L-Rhamnose; sulfate; Spermidine; Thiamin; Zinc.

Subsystem: Exchange/demand reaction